Clusters of the STRING functional association network
Organism: Oryctolagus cuniculus

Tumour protein D52: MAL2, TPD52L2, TPD52L1, ENSOCUP00000033226, TPD52
Mixed, incl. NF-kappa-B-activating protein, and XAP5 protein: SDE2, FAM32A, PPIL4, NKAP, PRKRIP1, FAM50A, C9orf78, NKAPL, CXorf56, DHX40, ENSOCUP00000047630, NSRP1
Mixed, incl. SPATS2-like, and Protein FAM228: FAM161A, KRTCAP3, C14H21orf58, LCA5, GPR156, FAM228A, GPRC5A, SPATS2, TTC22, TSPEAR
Mixed, incl. Beta-casein-like, and GPCR family 3, GABA-B receptor: KRTCAP3, GPR156, GPRC5A, TTC22, TSPEAR
Mixed, incl. NF-kappa-B-activating protein, and SDE2-like, C-terminal domain: SDE2, FAM32A, NKAP, PRKRIP1, NKAPL, ENSOCUP00000047630
Mixed, incl. Jacalin-like lectin domain, and u-PAR/Ly-6 domain: AGR3, AGR2, TMIGD1, CLCA1, ZNF575, G1SP69_RABIT, GUCY2C, SPINK4, GUCA2B, GUCA2A, FCGBP, LOC100345057, LOC100340230, G1TMS8_RABIT, G1TMX8_RABIT, G1TT72_RABIT, LOC100358997, G1TVR0_RABIT, LOC100359023, LOC100339377, G1U076_RABIT, CABP5, G1U7B0_RABIT, U3KMV4_RABIT, MS4A12, ENSOCUP00000030281, ENSOCUP00000035954, REG4, PHLDB3, LYPD3, LOC100358213, ITLN1, ENSOCUP00000048741
Mixed, incl. Jacalin-like lectin domain, and Guanylin: AGR3, AGR2, TMIGD1, CLCA1, ZNF575, G1SP69_RABIT, GUCY2C, SPINK4, GUCA2B, GUCA2A, FCGBP, G1TMS8_RABIT, G1TMX8_RABIT, G1TT72_RABIT, LOC100358997, LOC100339377, CABP5, U3KMV4_RABIT, MS4A12, ENSOCUP00000030281, ENSOCUP00000035954, REG4, PHLDB3, LYPD3, LOC100358213, ITLN1, ENSOCUP00000048741
Mixed, incl. Thioredoxin-like, and Fibronectin type II domain: AGR3, AGR2, CLCA1, ZNF575, G1SP69_RABIT, SPINK4, FCGBP, G1TT72_RABIT, CABP5, ENSOCUP00000030281, REG4, PHLDB3, LYPD3, ITLN1
Thioredoxin-like, and Negative regulation of smooth muscle cell apoptotic process: AGR3, AGR2, SPINK4, REG4, LYPD3
Calcium binding protein 1/2/4/5, and Basal cortex: ZNF575, G1TT72_RABIT, CABP5, ENSOCUP00000030281, PHLDB3
Jacalin-like lectin domain, and Guanylin: TMIGD1, GUCY2C, GUCA2B, GUCA2A, G1TMX8_RABIT, LOC100358997, LOC100339377, MS4A12, ENSOCUP00000035954, LOC100358213
Guanylin, and Natriuretic peptide receptor activity: TMIGD1, GUCY2C, GUCA2B, GUCA2A, MS4A12
Suppression of symbiont entry into host, and u-PAR/Ly-6 domain: LOC100340230, G1TVR0_RABIT, LOC100359023, G1U076_RABIT, G1U7B0_RABIT
Mixed, incl. Nitrogen metabolism, and Leg1: C12H6orf58, CA1, CA5B, CPXM1, AVPI1, LOC100349251, CA14, OSGIN1, TEPP, CA6, ENPP4, LOC100353613, FAM3A, PHF24, LOC100339781, TMEM176B, EDRF1, C4orf19, GLTPD2, CA3, ILKAP, CRISPLD2, ENSOCUP00000030170, SLC25A30, CA13, OTOR, CA4, ENSOCUP00000047510
Nitrogen metabolism, and Leg1: C12H6orf58, CA1, LOC100349251, CA14, CA6, LOC100353613, FAM3A, PHF24, LOC100339781, EDRF1, C4orf19, CA3, ENSOCUP00000030170, CA13, CA4, ENSOCUP00000047510
Nitrogen metabolism, and WD repeat-containing protein 89: CA1, CA14, LOC100353613, PHF24, LOC100339781, EDRF1, C4orf19, CA3, CA13, CA4
Nitrogen metabolism, and Calcium-activated chloride channel N terminal: CA14, LOC100353613, C4orf19, CA3, CA4
Leg1, and FAM3C (ILEI) domain: C12H6orf58, LOC100349251, CA6, FAM3A, ENSOCUP00000047510
Mostly uncharacterized, incl. Thyroid cancer protein 1, and bis(5-adenosyl)-triphosphatase activity: CA5B, CPXM1, AVPI1, OSGIN1, TEPP, ENPP4, TMEM176B, GLTPD2, ILKAP, CRISPLD2, SLC25A30, OTOR
Mixed, incl. bis(5-adenosyl)-triphosphatase activity, and Malate transport: CA5B, TEPP, ENPP4, SLC25A30, OTOR
Mostly uncharacterized, incl. Glycophagy, and PA14 domain: GPR39, ARV1, LHFPL6, NCKAP5L, CCDC116, CLCA2, SNTN, LRRC52, GLYATL3, SLC5A9, FAM174A, LDLRAD1, VSIG10, TCF23, G1SXJ7_RABIT, PALMD, TM4SF4, CYBRD1, EFCAB5, STBD1, PKHD1L1, ABHD15, GPR34, LGALS2, LOC100338288, CA7, TTC17, TSPAN8, LRBA, TEX2, GUCD1, MAST4, GRAMD2B, TRABD2B, PDXDC1, HEATR5B
Mostly uncharacterized, incl. Glycophagy, and Laa1/Sip1/HEATR5: ARV1, LHFPL6, NCKAP5L, CLCA2, SNTN, GLYATL3, SLC5A9, FAM174A, LDLRAD1, VSIG10, G1SXJ7_RABIT, CYBRD1, STBD1, GPR34, LOC100338288, TTC17, LRBA, TEX2, GRAMD2B, TRABD2B, PDXDC1, HEATR5B
Mostly uncharacterized, incl. Glycophagy, and Laa1/Sip1/HEATR5: LHFPL6, GLYATL3, SLC5A9, FAM174A, VSIG10, STBD1, GPR34, TTC17, LRBA, TRABD2B, HEATR5B
Mixed, incl. Laa1/Sip1/HEATR5, and Protein of unknown function DUF1180: GLYATL3, FAM174A, VSIG10, TTC17, HEATR5B
Mixed, incl. Nck-associated protein 5-like, and Ascorbate homeostasis: ARV1, NCKAP5L, CLCA2, CYBRD1, TEX2, GRAMD2B, PDXDC1
Mostly uncharacterized, incl. PA14 domain, and Galectin complex: GPR39, CCDC116, LRRC52, TCF23, PALMD, TM4SF4, EFCAB5, PKHD1L1, ABHD15, LGALS2, CA7, TSPAN8, GUCD1, MAST4
Mixed, incl. Regulation of chloride transport, and GAF-like domain superfamily: CCDC116, LRRC52, TCF23, EFCAB5, CA7
Mixed, incl. Galectin complex, and Serine aminopeptidase, S33: GPR39, TM4SF4, ABHD15, LGALS2, TSPAN8
Mixed, incl. Secretoglobin, and Surfactant metabolism: CTTNBP2, LOC100008792, LOC100008794, LAMP3, LOC100346099, BPIFA1, SCGB3A1, SERTM1, ALPK2, SCGB1C1, G1T9Y9_RABIT, TXLNB, SFTPD, G1TKY1_RABIT, G1TMV8_RABIT, LOC100356264, G1U0R8_RABIT, G1U2K3_RABIT, LOC100353262, TXLNA, NAPSA, ZG16B, U3KM27_RABIT, BPIFB1, DENND2D, SFTA3, CDHR3, LOC100008795, ENSOCUP00000033016, ABCA3, SFTPA1, SYPL1, PRR27, PIFO, SCGB1D, LOC100008793, LOC100341124, CKAP2L, LOC103347146, SFTPB, WFDC2, ENSOCUP00000043776, SCGB3A2, LOC100008796, TMEM164, SFTPC, SFTA2
Mixed, incl. Secretoglobin, and Surface film: LOC100008792, LOC100008794, LAMP3, LOC100346099, BPIFA1, SCGB3A1, SCGB1C1, G1T9Y9_RABIT, SFTPD, G1TKY1_RABIT, NAPSA, ZG16B, BPIFB1, SFTA3, LOC100008795, ENSOCUP00000033016, ABCA3, SFTPA1, PRR27, SCGB1D, LOC100008793, LOC100341124, LOC103347146, SFTPB, WFDC2, ENSOCUP00000043776, SCGB3A2, LOC100008796, SFTPC, SFTA2
Mixed, incl. Surface film, and Lamellar body: LAMP3, LOC100346099, BPIFA1, SCGB3A1, SFTPD, NAPSA, ZG16B, BPIFB1, SFTA3, ABCA3, SFTPA1, PRR27, SFTPB, WFDC2, SCGB3A2, SFTPC, SFTA2
Mixed, incl. Surface film, and Alveolar lamellar body: LAMP3, SFTPD, NAPSA, SFTA3, ABCA3, SFTPA1, SFTPB, SCGB3A2, SFTPC, SFTA2
Mixed, incl. Regulation of myeloid dendritic cell cytokine production, and Alternative mRNA splicing, via spliceosome: DDX21, DDX17, DDX60, DDX1, DDX3X, DHX29, LRRFIP1, DHX9, DDX41, DDX5, DHX36
Surface film, and Collectin, C-type lectin-like domain: SFTPD, ABCA3, SFTPA1, SFTPB, SFTPC
Mixed, incl. Secretoglobin 3A, and Regulation of single-species biofilm formation: LOC100346099, BPIFA1, SCGB3A1, ZG16B, BPIFB1, PRR27, WFDC2
Regulation of myeloid dendritic cell cytokine production, and Translation activator activity: DDX21, DDX60, DDX1, DHX29, DHX36
Secretoglobin, and Lipocalin, OBP-like: LOC100008792, LOC100008794, SCGB1C1, G1T9Y9_RABIT, G1TKY1_RABIT, LOC100008795, ENSOCUP00000033016, SCGB1D, LOC100008793, LOC100341124, LOC103347146, ENSOCUP00000043776, LOC100008796
Secretoglobin: LOC100008792, LOC100008794, SCGB1C1, LOC100008795, SCGB1D, LOC100008793, LOC103347146
Uteroglobin, and Lipocalin, OBP-like: G1T9Y9_RABIT, G1TKY1_RABIT, ENSOCUP00000033016, LOC100341124, ENSOCUP00000043776, LOC100008796
Mixed, incl. Taxilin family, and ABC transporter A: CTTNBP2, SERTM1, ALPK2, TXLNB, G1TMV8_RABIT, LOC100356264, G1U0R8_RABIT, G1U2K3_RABIT, LOC100353262, TXLNA, U3KM27_RABIT, DENND2D, CDHR3, SYPL1, PIFO, CKAP2L, TMEM164
